Organism: Mus musculus (translated from human by orthology)
Evidence: text mining, prediction, high-throughput screens or automatic expansion of pathway diagrams; not curated as such by hand

Text-mined or predicted regulation:
- Transcription factors without a cited paper, each regulates transcription of [this gene product]: Ctcf, Esr1, Ets1, Runx1, Stat1 [PAZAR, DoRothEA confidence D]

Target: D930020B18Rik
Identifier: D3YXS3